# Metabolism of xenobiotics by cytochrome P450 - Theropithecus gelada (gelada)
KEGG pathway tge00980
Organism: Theropithecus gelada (gelada) (Eukaryotes > Animals > Mammals > Primates)
Genes are placed on KEGG's reference pathway by orthology. The organism may not use every step.
Class: Metabolism > Xenobiotics biodegradation and metabolism

## Reactions
Naphthalene => (1S,2R)-Naphthalene 1,2-oxide + (1R,2S)-Naphthalene 1,2-oxide. Naphthalene + NADPH + Oxygen + H+ <=> (1R,2S)-Naphthalene 1,2-oxide + NADP+ + H2O (R07000, EC 1.14.14.1, 1.14.14.-). Catalysed by cytochrome P450 family 1 subfamily A1: CYP1A1 (112627760); cytochrome P450 family 1 subfamily A2: CYP1A2 (112627775); cytochrome P450 family 2 subfamily E1: CYP2E1 (112631352), 112631637; cytochrome P450 family 2 subfamily F: 112612587; cytochrome P450 family 2 subfamily S1: CYP2S1 (112611968); cytochrome P450 family 2 subfamily A6: 112611969; cytochrome P450 family 3 subfamily A4: CYP3A4 (112621193); cytochrome P450 family 2 subfamily B6: 112617245, 112617418.
(1R,2S)-Naphthalene 1,2-oxide => (1R)-Hydroxy-(2R)-glutathionyl-1,2-dihydronaphthalene. (1R,2S)-Naphthalene 1,2-oxide + Glutathione <=> (1R)-Hydroxy-(2R)-glutathionyl-1,2-dihydronaphthalene (R07002, EC 2.5.1.18). Catalysed by glutathione S-transferase: 112620616, GSTM3 (112621167), GSTM2 (112621171), GSTM4 (112621181), 112622506, 112622507, 112622508, 112622509, MGST3 (112608193), 112608562, GSTA4 (112623241), 112615486, GSTO2 (112631543), MGST2 (112624568), GSTO1 (112631835), GSTM1 (112617555), GSTT2B (112633149), 112633539, MGST1 (112633995), 112632541, 112633418; prostaglandin-H2 D-isomerase / glutathione transferase: HPGDS (112624964); glutathione S-transferase kappa 1: GSTK1 (112620448); glutathione S-transferase P: GSTP1 (112606114).
(1R,2S)-Naphthalene 1,2-oxide => 1,2-Dihydronaphthalene-1,2-diol. (1R,2S)-Naphthalene 1,2-oxide + H2O <=> 1,2-Dihydronaphthalene-1,2-diol (R07013, EC 3.3.2.9). Catalysed by microsomal epoxide hydrolase: EPHX1 (112623225).
1,2-Dihydronaphthalene-1,2-diol => Naphthalene-1,2-diol. 1,2-Dihydronaphthalene-1,2-diol + NADP+ <=> Naphthalene-1,2-diol + NADPH + H+ (R07015, EC 1.3.1.20). Catalysed by dihydrodiol dehydrogenase / D-xylose 1-dehydrogenase (NADP): DHDH (112613019); 20alpha/3alpha-hydroxysteroid dehydrogenase / dihydrodiol dehydrogenase: 112631308, 112631309.
(1S,2R)-Naphthalene 1,2-oxide => (1R)-Glutathionyl-(2R)-hydroxy-1,2-dihydronaphthalene. (1S,2R)-Naphthalene 1,2-oxide + Glutathione <=> (1R)-Glutathionyl-(2R)-hydroxy-1,2-dihydronaphthalene (R07003, EC 2.5.1.18). Catalysed by glutathione S-transferase: 112620616, GSTM3, GSTM2, GSTM4, 112622506, 112622507, 112622508, 112622509, MGST3, 112608562, GSTA4, 112615486, GSTO2, MGST2, GSTO1, GSTM1, GSTT2B, 112633539, MGST1, 112632541, 112633418; prostaglandin-H2 D-isomerase / glutathione transferase: HPGDS; glutathione S-transferase kappa 1: GSTK1; glutathione S-transferase P: GSTP1.
(1S,2R)-Naphthalene 1,2-oxide => (1S)-Hydroxy-(2S)-glutathionyl-1,2-dihydronaphthalene. (1S,2R)-Naphthalene 1,2-oxide + Glutathione <=> (1S)-Hydroxy-(2S)-glutathionyl-1,2-dihydronaphthalene (R07004, EC 2.5.1.18). Catalysed by glutathione S-transferase: 112620616, GSTM3, GSTM2, GSTM4, 112622506, 112622507, 112622508, 112622509, MGST3, 112608562, GSTA4, 112615486, GSTO2, MGST2, GSTO1, GSTM1, GSTT2B, 112633539, MGST1, 112632541, 112633418; prostaglandin-H2 D-isomerase / glutathione transferase: HPGDS; glutathione S-transferase kappa 1: GSTK1; glutathione S-transferase P: GSTP1.
(1S,2R)-Naphthalene 1,2-oxide => 1,2-Dihydronaphthalene-1,2-diol. (1S,2R)-Naphthalene 1,2-oxide + H2O <=> 1,2-Dihydronaphthalene-1,2-diol (R07014, EC 3.3.2.9). Catalysed by microsomal epoxide hydrolase: EPHX1.
Naphthalene => (1S,2R)-Naphthalene 1,2-oxide + (1R,2S)-Naphthalene 1,2-oxide. Naphthalene + NADPH + Oxygen + H+ <=> (1S,2R)-Naphthalene 1,2-oxide + NADP+ + H2O (R07001, EC 1.14.14.1, 1.14.14.-). Catalysed by cytochrome P450 family 1 subfamily A1: CYP1A1; cytochrome P450 family 1 subfamily A2: CYP1A2; cytochrome P450 family 2 subfamily E1: CYP2E1, 112631637; cytochrome P450 family 2 subfamily F: 112612587; cytochrome P450 family 2 subfamily S1: CYP2S1; cytochrome P450 family 2 subfamily A6: 112611969; cytochrome P450 family 3 subfamily A4: CYP3A4.
1-Nitronaphthalene => 1-Nitronaphthalene-5,6-oxide + 1-Nitronaphthalene-7,8-oxide. 1-Nitronaphthalene + NADPH + Oxygen + H+ <=> 1-Nitronaphthalene-7,8-oxide + NADP+ + H2O (R07021, EC 1.14.14.1, 1.14.14.-). Catalysed by cytochrome P450 family 1 subfamily A1: CYP1A1; cytochrome P450 family 1 subfamily A2: CYP1A2; cytochrome P450 family 2 subfamily E1: CYP2E1, 112631637.
1-Nitronaphthalene-7,8-oxide => 1-Nitro-7-hydroxy-8-glutathionyl-7,8-dihydronaphthalene. 1-Nitronaphthalene-7,8-oxide + Glutathione <=> 1-Nitro-7-hydroxy-8-glutathionyl-7,8-dihydronaphthalene (R07023, EC 2.5.1.18). Catalysed by glutathione S-transferase: 112620616, GSTM3, GSTM2, GSTM4, 112622506, 112622507, 112622508, 112622509, MGST3, 112608562, GSTA4, 112615486, GSTO2, MGST2, GSTO1, GSTM1, GSTT2B, 112633539, MGST1, 112632541, 112633418; prostaglandin-H2 D-isomerase / glutathione transferase: HPGDS; glutathione S-transferase kappa 1: GSTK1; glutathione S-transferase P: GSTP1.
1-Nitronaphthalene-7,8-oxide => 1-Nitro-7-glutathionyl-8-hydroxy-7,8-dihydronaphthalene. 1-Nitronaphthalene-7,8-oxide + Glutathione <=> 1-Nitro-7-glutathionyl-8-hydroxy-7,8-dihydronaphthalene (R07024, EC 2.5.1.18). Catalysed by glutathione S-transferase: 112620616, GSTM3, GSTM2, GSTM4, 112622506, 112622507, 112622508, 112622509, MGST3, 112608562, GSTA4, 112615486, GSTO2, MGST2, GSTO1, GSTM1, GSTT2B, 112633539, MGST1, 112632541, 112633418; prostaglandin-H2 D-isomerase / glutathione transferase: HPGDS; glutathione S-transferase kappa 1: GSTK1; glutathione S-transferase P: GSTP1.
1-Nitronaphthalene-5,6-oxide => 1-Nitro-5-hydroxy-6-glutathionyl-5,6-dihydronaphthalene. 1-Nitronaphthalene-5,6-oxide + Glutathione <=> 1-Nitro-5-hydroxy-6-glutathionyl-5,6-dihydronaphthalene (R07025, EC 2.5.1.18). Catalysed by glutathione S-transferase: 112620616, GSTM3, GSTM2, GSTM4, 112622506, 112622507, 112622508, 112622509, MGST3, 112608562, GSTA4, 112615486, GSTO2, MGST2, GSTO1, GSTM1, GSTT2B, 112633539, MGST1, 112632541, 112633418; prostaglandin-H2 D-isomerase / glutathione transferase: HPGDS; glutathione S-transferase kappa 1: GSTK1; glutathione S-transferase P: GSTP1.
1-Nitronaphthalene-5,6-oxide => 1-Nitro-5-glutathionyl-6-hydroxy-5,6-dihydronaphthalene. 1-Nitronaphthalene-5,6-oxide + Glutathione <=> 1-Nitro-5-glutathionyl-6-hydroxy-5,6-dihydronaphthalene (R07026, EC 2.5.1.18). Catalysed by glutathione S-transferase: 112620616, GSTM3, GSTM2, GSTM4, 112622506, 112622507, 112622508, 112622509, MGST3, 112608562, GSTA4, 112615486, GSTO2, MGST2, GSTO1, GSTM1, GSTT2B, 112633539, MGST1, 112632541, 112633418; prostaglandin-H2 D-isomerase / glutathione transferase: HPGDS; glutathione S-transferase kappa 1: GSTK1; glutathione S-transferase P: GSTP1.
1-Nitronaphthalene-5,6-oxide => 1-Nitro-5,6-dihydroxy-dihydronaphthalene. 1-Nitronaphthalene-5,6-oxide + H2O <=> 1-Nitro-5,6-dihydroxy-dihydronaphthalene (R07027, EC 3.3.2.9). Catalysed by microsomal epoxide hydrolase: EPHX1.
1-Nitronaphthalene => 1-Nitronaphthalene-5,6-oxide + 1-Nitronaphthalene-7,8-oxide. 1-Nitronaphthalene + NADPH + Oxygen + H+ <=> 1-Nitronaphthalene-5,6-oxide + NADP+ + H2O (R07022, EC 1.14.14.1, 1.14.14.-). Catalysed by cytochrome P450 family 1 subfamily A1: CYP1A1; cytochrome P450 family 1 subfamily A2: CYP1A2; cytochrome P450 family 2 subfamily E1: CYP2E1, 112631637.
Bromobenzene => Bromobenzene-3,4-oxide. Bromobenzene + NADPH + Oxygen + H+ <=> Bromobenzene-3,4-oxide + NADP+ + H2O (R07066, EC 1.14.14.-). Catalysed by cytochrome P450 family 2 subfamily E1: CYP2E1, 112631637.
Bromobenzene-3,4-oxide => 3,4-Dihydro-3-hydroxy-4-S-glutathionyl bromobenzene. Bromobenzene-3,4-oxide + Glutathione <=> 3,4-Dihydro-3-hydroxy-4-S-glutathionyl bromobenzene (R07069, EC 2.5.1.18). Catalysed by glutathione S-transferase: 112620616, GSTM3, GSTM2, GSTM4, 112622506, 112622507, 112622508, 112622509, MGST3, 112608562, GSTA4, 112615486, GSTO2, MGST2, GSTO1, GSTM1, GSTT2B, 112633539, MGST1, 112632541, 112633418; prostaglandin-H2 D-isomerase / glutathione transferase: HPGDS; glutathione S-transferase kappa 1: GSTK1; glutathione S-transferase P: GSTP1.
Bromobenzene-3,4-oxide => Bromobenzene-3,4-dihydrodiol. Bromobenzene-3,4-oxide + H2O <=> Bromobenzene-3,4-dihydrodiol (R07071, EC 3.3.2.9). Catalysed by microsomal epoxide hydrolase: EPHX1.
4-Bromophenol => 4-Bromophenol-2,3-epoxide. 4-Bromophenol + NADPH + Oxygen + H+ <=> 4-Bromophenol-2,3-epoxide + NADP+ + H2O (R07075, EC 1.14.14.-). Catalysed by cytochrome P450 family 2 subfamily E1: CYP2E1, 112631637.
Bromobenzene => Bromobenzene-2,3-oxide. Bromobenzene + NADPH + Oxygen + H+ <=> Bromobenzene-2,3-oxide + NADP+ + H2O (R07068, EC 1.14.14.-). Catalysed by cytochrome P450 family 2 subfamily E1: CYP2E1, 112631637.
Bromobenzene-2,3-oxide => 2,3-Dihydro-2-S-glutathionyl-3-hydroxy bromobenzene. Bromobenzene-2,3-oxide + Glutathione <=> 2,3-Dihydro-2-S-glutathionyl-3-hydroxy bromobenzene (R07070, EC 2.5.1.18). Catalysed by glutathione S-transferase: 112620616, GSTM3, GSTM2, GSTM4, 112622506, 112622507, 112622508, 112622509, MGST3, 112608562, GSTA4, 112615486, GSTO2, MGST2, GSTO1, GSTM1, GSTT2B, 112633539, MGST1, 112632541, 112633418; prostaglandin-H2 D-isomerase / glutathione transferase: HPGDS; glutathione S-transferase kappa 1: GSTK1; glutathione S-transferase P: GSTP1.
Bromobenzene-2,3-oxide => Bromobenzene-2,3-dihydrodiol. Bromobenzene-2,3-oxide + H2O <=> Bromobenzene-2,3-dihydrodiol (R07072, EC 3.3.2.9). Catalysed by microsomal epoxide hydrolase: EPHX1.
Benzo[a]pyrene => Benzo[a]pyrene-4,5-oxide + Benzo[a]pyrene-9,10-oxide + Benzo[a]pyrene-7,8-oxide. Benzo[a]pyrene + NADPH + Oxygen + H+ <=> Benzo[a]pyrene-9,10-oxide + NADP+ + H2O (R07079, EC 1.14.14.1, 1.14.14.-). Catalysed by cytochrome P450 family 1 subfamily A1: CYP1A1; cytochrome P450 family 1 subfamily B1: CYP1B1 (112637014); cytochrome P450 family 3 subfamily A4: CYP3A4; cytochrome P450 family 2 subfamily C9: 112631549, 112631550.
Benzo[a]pyrene-7,8-oxide => Benzo[a]pyrene-7,8-dihydrodiol. Benzo[a]pyrene-7,8-oxide + H2O <=> Benzo[a]pyrene-7,8-dihydrodiol (R07082, EC 3.3.2.9). Catalysed by microsomal epoxide hydrolase: EPHX1.
Benzo[a]pyrene-7,8-dihydrodiol => 7,8-Dihydro-7-hydroxy-8-S-glutathionyl-benzo[a]pyrene. Benzo[a]pyrene-7,8-dihydrodiol + Glutathione <=> 7,8-Dihydro-7-hydroxy-8-S-glutathionyl-benzo[a]pyrene + H2O (R07084, EC 2.5.1.18). Catalysed by glutathione S-transferase: 112620616, GSTM3, GSTM2, GSTM4, 112622506, 112622507, 112622508, 112622509, MGST3, 112608562, GSTA4, 112615486, GSTO2, MGST2, GSTO1, GSTM1, GSTT2B, 112633539, MGST1, 112632541, 112633418; prostaglandin-H2 D-isomerase / glutathione transferase: HPGDS; glutathione S-transferase kappa 1: GSTK1; glutathione S-transferase P: GSTP1.
Benzo[a]pyrene-7,8-dihydrodiol => Benzo[a]pyrene-7,8-dihydrodiol-9,10-oxide. Benzo[a]pyrene-7,8-dihydrodiol + NADPH + Oxygen + H+ <=> Benzo[a]pyrene-7,8-dihydrodiol-9,10-oxide + NADP+ + H2O (R07085, EC 1.14.14.1, 1.14.14.-). Catalysed by cytochrome P450 family 1 subfamily A1: CYP1A1; cytochrome P450 family 1 subfamily B1: CYP1B1; cytochrome P450 family 3 subfamily A4: CYP3A4; cytochrome P450 family 2 subfamily C9: 112631549, 112631550.
9-Hydroxybenzo[a]pyrene => 9-Hydroxybenzo[a]pyrene-4,5-oxide. 9-Hydroxybenzo[a]pyrene + NADPH + Oxygen + H+ <=> 9-Hydroxybenzo[a]pyrene-4,5-oxide + NADP+ + H2O (R07087, EC 1.14.14.1, 1.14.14.-). Catalysed by cytochrome P450 family 1 subfamily A1: CYP1A1; cytochrome P450 family 1 subfamily B1: CYP1B1; cytochrome P450 family 3 subfamily A4: CYP3A4; cytochrome P450 family 2 subfamily C9: 112631549, 112631550.
Benzo[a]pyrene-4,5-oxide => 4,5-Dihydro-4-hydroxy-5-S-glutathionyl-benzo[a]pyrene. Benzo[a]pyrene-4,5-oxide + Glutathione <=> 4,5-Dihydro-4-hydroxy-5-S-glutathionyl-benzo[a]pyrene (R07083, EC 2.5.1.18). Catalysed by glutathione S-transferase: 112620616, GSTM3, GSTM2, GSTM4, 112622506, 112622507, 112622508, 112622509, MGST3, 112608562, GSTA4, 112615486, GSTO2, MGST2, GSTO1, GSTM1, GSTT2B, 112633539, MGST1, 112632541, 112633418; prostaglandin-H2 D-isomerase / glutathione transferase: HPGDS; glutathione S-transferase kappa 1: GSTK1; glutathione S-transferase P: GSTP1.
Benzo[a]pyrene => Benzo[a]pyrene-4,5-oxide + Benzo[a]pyrene-9,10-oxide + Benzo[a]pyrene-7,8-oxide. Benzo[a]pyrene + NADPH + Oxygen + H+ <=> Benzo[a]pyrene-7,8-oxide + NADP+ + H2O (R07080, EC 1.14.14.1, 1.14.14.-). Catalysed by cytochrome P450 family 1 subfamily A1: CYP1A1; cytochrome P450 family 1 subfamily B1: CYP1B1; cytochrome P450 family 3 subfamily A4: CYP3A4; cytochrome P450 family 2 subfamily C9: 112631549, 112631550.
Benzo[a]pyrene => Benzo[a]pyrene-4,5-oxide + Benzo[a]pyrene-9,10-oxide + Benzo[a]pyrene-7,8-oxide. Benzo[a]pyrene + NADPH + Oxygen + H+ <=> Benzo[a]pyrene-4,5-oxide + NADP+ + H2O (R07081, EC 1.14.14.1, 1.14.14.-). Catalysed by cytochrome P450 family 1 subfamily A1: CYP1A1; cytochrome P450 family 1 subfamily B1: CYP1B1; cytochrome P450 family 3 subfamily A4: CYP3A4; cytochrome P450 family 2 subfamily C9: 112631549, 112631550.
1,1-Dichloroethylene => 2,2-Dichloroacetaldehyde. 1,1-Dichloroethylene + NADPH + Oxygen + H+ <=> 2,2-Dichloroacetaldehyde + NADP+ + H2O (R07088, EC 1.14.14.-). Catalysed by cytochrome P450 family 2 subfamily E1: CYP2E1, 112631637.
2,2-Dichloroacetaldehyde => S-(2,2-Dichloro-1-hydroxy)ethyl glutathione. 2,2-Dichloroacetaldehyde + Glutathione <=> S-(2,2-Dichloro-1-hydroxy)ethyl glutathione (R07091, EC 2.5.1.18). Catalysed by glutathione S-transferase: 112620616, GSTM3, GSTM2, GSTM4, 112622506, 112622507, 112622508, 112622509, MGST3, 112608562, GSTA4, 112615486, GSTO2, MGST2, GSTO1, GSTM1, GSTT2B, 112633539, MGST1, 112632541, 112633418; prostaglandin-H2 D-isomerase / glutathione transferase: HPGDS; glutathione S-transferase kappa 1: GSTK1; glutathione S-transferase P: GSTP1.
1,1-Dichloroethylene => 1,1-Dichloroethylene epoxide. 1,1-Dichloroethylene + NADPH + Oxygen + H+ <=> 1,1-Dichloroethylene epoxide + NADP+ + H2O (R07089, EC 1.14.14.-). Catalysed by cytochrome P450 family 2 subfamily E1: CYP2E1, 112631637.
1,1-Dichloroethylene epoxide => 2-(S-Glutathionyl)acetyl chloride. 1,1-Dichloroethylene epoxide + Glutathione <=> 2-(S-Glutathionyl)acetyl chloride + Hydrochloric acid (R07092, EC 2.5.1.18). Catalysed by glutathione S-transferase: 112620616, GSTM3, GSTM2, GSTM4, 112622506, 112622507, 112622508, 112622509, MGST3, 112608562, GSTA4, 112615486, GSTO2, MGST2, GSTO1, GSTM1, GSTT2B, 112633539, MGST1, 112632541, 112633418; prostaglandin-H2 D-isomerase / glutathione transferase: HPGDS; glutathione S-transferase kappa 1: GSTK1; glutathione S-transferase P: GSTP1.
2-(S-Glutathionyl)acetyl chloride => 2-(S-Glutathionyl)acetyl glutathione. 2-(S-Glutathionyl)acetyl chloride + Glutathione <=> 2-(S-Glutathionyl)acetyl glutathione + Hydrochloric acid (R07094, EC 2.5.1.18). Catalysed by glutathione S-transferase: 112620616, GSTM3, GSTM2, GSTM4, 112622506, 112622507, 112622508, 112622509, MGST3, 112608562, GSTA4, 112615486, GSTO2, MGST2, GSTO1, GSTM1, GSTT2B, 112633539, MGST1, 112632541, 112633418; prostaglandin-H2 D-isomerase / glutathione transferase: HPGDS; glutathione S-transferase kappa 1: GSTK1; glutathione S-transferase P: GSTP1.
1,1-Dichloroethylene => Chloroacetyl chloride. 1,1-Dichloroethylene + NADPH + Oxygen + H+ <=> Chloroacetyl chloride + NADP+ + H2O (R07090, EC 1.14.14.-). Catalysed by cytochrome P450 family 2 subfamily E1: CYP2E1, 112631637.
Chloroacetyl chloride => S-(2-Chloroacetyl)glutathione. Chloroacetyl chloride + Glutathione <=> S-(2-Chloroacetyl)glutathione + Hydrochloric acid (R07093, EC 2.5.1.18). Catalysed by glutathione S-transferase: 112620616, GSTM3, GSTM2, GSTM4, 112622506, 112622507, 112622508, 112622509, MGST3, 112608562, GSTA4, 112615486, GSTO2, MGST2, GSTO1, GSTM1, GSTT2B, 112633539, MGST1, 112632541, 112633418; prostaglandin-H2 D-isomerase / glutathione transferase: HPGDS; glutathione S-transferase kappa 1: GSTK1; glutathione S-transferase P: GSTP1.
Trichloroethene => TCE epoxide. Trichloroethene + NADPH + Oxygen + H+ <=> TCE epoxide + NADP+ + H2O (R07098, EC 1.14.14.1, 1.14.14.-). Catalysed by cytochrome P450 family 1 subfamily A1: CYP1A1; cytochrome P450 family 1 subfamily A2: CYP1A2; cytochrome P450 family 2 subfamily E1: CYP2E1, 112631637.
Trichloroethene <=> Chloral. Trichloroethene + NADPH + Oxygen + H+ <=> Chloral + NADP+ + H2O (R07099, EC 1.14.14.1, 1.14.14.-). Catalysed by cytochrome P450 family 1 subfamily A1: CYP1A1; cytochrome P450 family 1 subfamily A2: CYP1A2; cytochrome P450 family 2 subfamily E1: CYP2E1, 112631637.
Chloral hydrate => Trichloroacetate. Chloral hydrate + NAD+ <=> Trichloroacetate + NADH + H+ (R07104, EC 1.2.1.5). Catalysed by aldehyde dehydrogenase (NAD(P)+): ALDH3B1 (112606703), ALDH3A1 (112609398), ALDH3B2 (112606143).
Chloral hydrate => Trichloroethanol. Chloral hydrate + NADH + H+ <=> Trichloroethanol + NAD+ + H2O (R07105, EC 1.1.1.1). Catalysed by S-(hydroxymethyl)glutathione dehydrogenase / alcohol dehydrogenase: ADH5 (112624429); alcohol dehydrogenase 1/7: ADH7 (112624674), 112625323, 112625324, 112625325; alcohol dehydrogenase 6: ADH6 (112624743); alcohol dehydrogenase 4: ADH4 (112624428).
Trichloroethanol <=> Trichloroethanol glucuronide. Trichloroethanol + UDP-glucuronate <=> Trichloroethanol glucuronide + UDP (R07106, EC 2.4.1.17). Catalysed by glucuronosyltransferase: UGT1A6 (112636116), 112614480, 112614481, 112615319, 112624278, 112624279, 112624280, 112624281, 112624282, UGT2B4 (112624284), UGT2A3 (112624285), 112624646, 112624786, 112624823.
Trichloroethanol => Trichloroacetate. Trichloroethanol + 2 NADPH + 2 Oxygen + 2 H+ <=> Trichloroacetate + 2 NADP+ + 3 H2O (R07107, EC 1.14.14.-). Catalysed by cytochrome P450 family 2 subfamily E1: CYP2E1, 112631637.
Trichloroethene => S-(1,2-Dichlorovinyl)glutathione. Trichloroethene + Glutathione <=> S-(1,2-Dichlorovinyl)glutathione + Hydrochloric acid (R07100, EC 2.5.1.18). Catalysed by glutathione S-transferase: 112620616, GSTM3, GSTM2, GSTM4, 112622506, 112622507, 112622508, 112622509, MGST3, 112608562, GSTA4, 112615486, GSTO2, MGST2, GSTO1, GSTM1, GSTT2B, 112633539, MGST1, 112632541, 112633418; prostaglandin-H2 D-isomerase / glutathione transferase: HPGDS; glutathione S-transferase kappa 1: GSTK1; glutathione S-transferase P: GSTP1.
1,2-Dibromoethane => 2-Bromoacetaldehyde. 1,2-Dibromoethane + NADPH + Oxygen + H+ <=> 2-Bromoacetaldehyde + NADP+ + H2O + Hydrobromic acid (R07112, EC 1.14.14.-). Catalysed by cytochrome P450 family 2 subfamily E1: CYP2E1, 112631637.
2-Bromoacetaldehyde => S-(Formylmethyl)glutathione. 2-Bromoacetaldehyde + Glutathione <=> S-(Formylmethyl)glutathione + Hydrobromic acid (R07116, EC 2.5.1.18). Catalysed by glutathione S-transferase: 112620616, GSTM3, GSTM2, GSTM4, 112622506, 112622507, 112622508, 112622509, MGST3, 112608562, GSTA4, 112615486, GSTO2, MGST2, GSTO1, GSTM1, GSTT2B, 112633539, MGST1, 112632541, 112633418; prostaglandin-H2 D-isomerase / glutathione transferase: HPGDS; glutathione S-transferase kappa 1: GSTK1; glutathione S-transferase P: GSTP1.
1,2-Dibromoethane => Glutathione episulfonium ion. 1,2-Dibromoethane + Glutathione + H+ <=> Glutathione episulfonium ion + 2 Hydrobromic acid (R07113, EC 2.5.1.18). Catalysed by glutathione S-transferase: 112620616, GSTM3, GSTM2, GSTM4, 112622506, 112622507, 112622508, 112622509, MGST3, 112608562, GSTA4, 112615486, GSTO2, MGST2, GSTO1, GSTM1, GSTT2B, 112633539, MGST1, 112632541, 112633418; prostaglandin-H2 D-isomerase / glutathione transferase: HPGDS; glutathione S-transferase kappa 1: GSTK1; glutathione S-transferase P: GSTP1.
Aflatoxin B1 => Aflatoxin Q1. Aflatoxin B1 + Oxygen + NADPH + H+ <=> Aflatoxin Q1 + H2O + NADP+ (R09404, EC 1.14.14.1, 1.14.14.-). Catalysed by cytochrome P450 family 3 subfamily A4: CYP3A4; cytochrome P450 family 3 subfamily A5: 112621194.
Aflatoxin B1 => Aflatoxin M1. Aflatoxin B1 + Oxygen + NADPH + H+ <=> Aflatoxin M1 + H2O + NADP+ (R09405, EC 1.14.14.1). Catalysed by cytochrome P450 family 1 subfamily A2: CYP1A2.
Aflatoxin M1 => Aflatoxin-M1-8,9-epoxide. Aflatoxin M1 + Oxygen + NADPH + H+ <=> Aflatoxin-M1-8,9-epoxide + H2O + NADP+ (R09406, EC 1.14.14.1). Catalysed by cytochrome P450 family 2 subfamily A13: 112617720, 112612112.
Aflatoxin B1 => Aflatoxin B1-endo-8,9-epoxide. Aflatoxin B1 + Oxygen + NADPH + H+ <=> Aflatoxin B1-endo-8,9-epoxide + H2O + NADP+ (R09407, EC 1.14.14.1). Catalysed by cytochrome P450 family 1 subfamily A2: CYP1A2.
Aflatoxin B1 => Aflatoxin B1-exo-8,9-epoxide. Aflatoxin B1 + Oxygen + NADPH + H+ <=> Aflatoxin B1-exo-8,9-epoxide + H2O + NADP+ (R09408, EC 1.14.14.1, 1.14.14.-). Catalysed by cytochrome P450 family 1 subfamily A2: CYP1A2; cytochrome P450 family 2 subfamily A6: 112611969; cytochrome P450 family 2 subfamily A13: 112617720, 112612112; cytochrome P450 family 3 subfamily A4: CYP3A4; cytochrome P450 family 3 subfamily A5: 112621194.
Aflatoxin B1-exo-8,9-epoxide => Aflatoxin B1exo-8,9-epoxide-GSH. Aflatoxin B1-exo-8,9-epoxide + Glutathione <=> Aflatoxin B1exo-8,9-epoxide-GSH (R09409, EC 2.5.1.18). Catalysed by glutathione S-transferase: 112620616, GSTM3, GSTM2, GSTM4, 112622506, 112622507, 112622508, 112622509, MGST3, 112608562, GSTA4, 112615486, GSTO2, MGST2, GSTO1, GSTM1, GSTT2B, 112633539, MGST1, 112632541, 112633418; prostaglandin-H2 D-isomerase / glutathione transferase: HPGDS; glutathione S-transferase kappa 1: GSTK1; glutathione S-transferase P: GSTP1.
Aflatoxin B1-exo-8,9-epoxide => Aflatoxin B1 diol. Aflatoxin B1-exo-8,9-epoxide + H2O <=> Aflatoxin B1 diol (R09410, EC 3.3.2.9). Catalysed by microsomal epoxide hydrolase: EPHX1.
Aflatoxin B1 dialdehyde <=> 1,2,3,4-Tetrahydro-alpha,7-dihydroxy-beta-(hydroxymethyl)-9-methoxy-3,4-dioxocyclopenta[c][1]benzopyran-6-propanal (R09412). Catalysed by aflatoxin B1 aldehyde reductase: 112622230, AKR7A3 (112622241), 112622246.
1,2,3,4-Tetrahydro-alpha,7-dihydroxy-beta-(hydroxymethyl)-9-methoxy-3,4-dioxocyclopenta[c][1]benzopyran-6-propanal <=> 6-[2,3-Dihydroxy-1-(hydroxymethyl)propyl]-1,2-dihydro-7-hydroxy-9-methoxy-cyclopenta[c][1]benzopyran-3,4-dione (R09414). Catalysed by aflatoxin B1 aldehyde reductase: 112622230, AKR7A3, 112622246.
Aflatoxin B1 dialdehyde <=> alpha-(1,2-Dihydroxyethyl)-1,2,3,4-tetrahydro-7-hydroxy-9-methoxy-3,4-dioxocyclopenta[c][1]benzopyran-6-acetaldehyde (R09413). Catalysed by aflatoxin B1 aldehyde reductase: 112622230, AKR7A3, 112622246.
alpha-(1,2-Dihydroxyethyl)-1,2,3,4-tetrahydro-7-hydroxy-9-methoxy-3,4-dioxocyclopenta[c][1]benzopyran-6-acetaldehyde <=> 6-[2,3-Dihydroxy-1-(hydroxymethyl)propyl]-1,2-dihydro-7-hydroxy-9-methoxy-cyclopenta[c][1]benzopyran-3,4-dione (R09415). Catalysed by aflatoxin B1 aldehyde reductase: 112622230, AKR7A3, 112622246.
7,12-Dimethylbenz[a]anthracene => 1a,11b-Dihydro-4,9-dimethylbenz[a]anthra[3,4-b]oxirene. 7,12-Dimethylbenz[a]anthracene + Oxygen + NADPH + H+ <=> 1a,11b-Dihydro-4,9-dimethylbenz[a]anthra[3,4-b]oxirene + H2O + NADP+ (R09416, EC 1.14.14.1). Catalysed by cytochrome P450 family 1 subfamily B1: CYP1B1.
1a,11b-Dihydro-4,9-dimethylbenz[a]anthra[3,4-b]oxirene => trans-3,4-Dihydro-3,4-dihydroxy-7,12-dimethylbenz[a]anthracene. 1a,11b-Dihydro-4,9-dimethylbenz[a]anthra[3,4-b]oxirene + H2O <=> trans-3,4-Dihydro-3,4-dihydroxy-7,12-dimethylbenz[a]anthracene (R09417, EC 3.3.2.9). Catalysed by microsomal epoxide hydrolase: EPHX1.
trans-3,4-Dihydro-3,4-dihydroxy-7,12-dimethylbenz[a]anthracene => (1aalpha,2beta,3alpha,11calpha)-1a,2,3,11c-Tetrahydro-6,11-dimethylbenzo[6,7]phenanthro[3,4-b]oxirene-2,3-diol. trans-3,4-Dihydro-3,4-dihydroxy-7,12-dimethylbenz[a]anthracene + Oxygen + NADPH + H+ <=> (1aalpha,2beta,3alpha,11calpha)-1a,2,3,11c-Tetrahydro-6,11-dimethylbenzo[6,7]phenanthro[3,4-b]oxirene-2,3-diol + H2O + NADP+ (R09418, EC 1.14.14.1). Catalysed by cytochrome P450 family 1 subfamily A1: CYP1A1; cytochrome P450 family 1 subfamily B1: CYP1B1.
4-(N-Nitrosomethylamino)-1-(3-pyridyl)-1-butanone => 4-(Methylnitrosamino)-1-(3-pyridyl)-1-butanol. 4-(N-Nitrosomethylamino)-1-(3-pyridyl)-1-butanone + NADPH + H+ <=> 4-(Methylnitrosamino)-1-(3-pyridyl)-1-butanol + NADP+ (R09420, EC 1.1.1.146, 1.1.1.184, 1.3.1.20). Catalysed by carbonyl reductase 1: 112620389; carbonyl reductase 3: CBR3 (112620706); 20alpha/3alpha-hydroxysteroid dehydrogenase / dihydrodiol dehydrogenase: 112631308, 112631309; corticosteroid 11-beta-dehydrogenase isozyme 1: HSD11B1 (112607892), HSD11B1L (112611828).
4-(Methylnitrosamino)-1-(3-pyridyl)-1-butanol => 1-(Methylnitrosoamino)-4-(3-pyridinyl)-1,4-butanediol. 4-(Methylnitrosamino)-1-(3-pyridyl)-1-butanol + Oxygen + NADPH + H+ <=> 1-(Methylnitrosoamino)-4-(3-pyridinyl)-1,4-butanediol + H2O + NADP+ (R09424, EC 1.14.14.1, 1.14.14.-). Catalysed by cytochrome P450 family 2 subfamily A6: 112611969; cytochrome P450 family 2 subfamily A13: 112617720, 112612112.
4-(Methylnitrosamino)-1-(3-pyridyl)-1-butanol => alpha-[3-[(Hydroxymethyl)nitrosoamino]propyl]-3-pyridinemethanol. 4-(Methylnitrosamino)-1-(3-pyridyl)-1-butanol + Oxygen + NADPH + H+ <=> alpha-[3-[(Hydroxymethyl)nitrosoamino]propyl]-3-pyridinemethanol + H2O + NADP+ (R09425, EC 1.14.14.1, 1.14.14.-). Catalysed by cytochrome P450 family 2 subfamily A6: 112611969; cytochrome P450 family 2 subfamily A13: 112617720, 112612112.
Links 4-(Methylnitrosamino)-1-(3-pyridyl)-1-butanol and 4-(Methylnitrosamino)-1-(3-pyridyl)-1-butanol glucuronide. 4-(Methylnitrosamino)-1-(3-pyridyl)-1-butanol + UDP-glucuronate <=> 4-(Methylnitrosamino)-1-(3-pyridyl)-1-butanol glucuronide + UDP (R09426, EC 2.4.1.17). Catalysed by glucuronosyltransferase: UGT1A6, 112614480, 112614481, 112615319, 112624278, 112624279, 112624280, 112624281, 112624282, UGT2B4, UGT2A3, 112624646, 112624786, 112624823.
Links 4-(Methylnitrosamino)-1-(3-pyridyl)-1-butanol and NNAL-N-glucuronide. 4-(Methylnitrosamino)-1-(3-pyridyl)-1-butanol + UDP-glucuronate <=> NNAL-N-glucuronide + UDP (R09427, EC 2.4.1.17). Catalysed by glucuronosyltransferase: UGT1A6, 112614480, 112614481, 112615319, 112624278, 112624279, 112624280, 112624281, 112624282, UGT2B4, UGT2A3, 112624646, 112624786, 112624823.
4-(N-Nitrosomethylamino)-1-(3-pyridyl)-1-butanone => 4-[(Hydroxymethyl)nitrosoamino]-1-(3-pyridinyl)-1-butanone. 4-(N-Nitrosomethylamino)-1-(3-pyridyl)-1-butanone + Oxygen + NADPH + H+ <=> 4-[(Hydroxymethyl)nitrosoamino]-1-(3-pyridinyl)-1-butanone + H2O + NADP+ (R09421, EC 1.14.14.1, 1.14.14.-). Catalysed by cytochrome P450 family 2 subfamily E1: CYP2E1, 112631637; cytochrome P450 family 2 subfamily A6: 112611969; cytochrome P450 family 2 subfamily A13: 112617720, 112612112; cytochrome P450 family 2 subfamily D6: CYP2D6 (112632623), 112632624.
4-(N-Nitrosomethylamino)-1-(3-pyridyl)-1-butanone => 4-Hydroxy-4-(methylnitrosoamino)-1-(3-pyridinyl)-1-butanone. 4-(N-Nitrosomethylamino)-1-(3-pyridyl)-1-butanone + Oxygen + NADPH + H+ <=> 4-Hydroxy-4-(methylnitrosoamino)-1-(3-pyridinyl)-1-butanone + H2O + NADP+ (R09423, EC 1.14.14.1, 1.14.14.-). Catalysed by cytochrome P450 family 1 subfamily A1: CYP1A1; cytochrome P450 family 2 subfamily A6: 112611969; cytochrome P450 family 2 subfamily A13: 112617720, 112612112; cytochrome P450 family 3 subfamily A4: CYP3A4.
7,12-Dimethylbenz[a]anthracene => 7-Hydroxymethyl-12-methylbenz[a]anthracene. 7,12-Dimethylbenz[a]anthracene + Oxygen + NADPH + H+ <=> 7-Hydroxymethyl-12-methylbenz[a]anthracene + H2O + NADP+ (R09441, EC 1.14.14.-). Catalysed by cytochrome P450 family 2 subfamily B6: 112617245, 112617418.
7-Hydroxymethyl-12-methylbenz[a]anthracene => 7-Hydroxymethyl-12-methylbenz[a]anthracene sulfate. 7-Hydroxymethyl-12-methylbenz[a]anthracene + 3'-Phosphoadenylyl sulfate <=> 7-Hydroxymethyl-12-methylbenz[a]anthracene sulfate + Adenosine 3',5'-bisphosphate (R09444, EC 2.8.2.14). Catalysed by bile-salt sulfotransferase: SULT2A1 (112611897).
7,12-Dimethylbenz[a]anthracene => 7,12-Dimethylbenz[a]anthracene 5,6-oxide. 7,12-Dimethylbenz[a]anthracene + Oxygen + NADPH + H+ <=> 7,12-Dimethylbenz[a]anthracene 5,6-oxide + H2O + NADP+ (R09442, EC 1.14.14.1). Catalysed by cytochrome P450 family 1 subfamily A1: CYP1A1; cytochrome P450 family 1 subfamily B1: CYP1B1.
7,12-Dimethylbenz[a]anthracene 5,6-oxide => trans-5,6-Dihydro-5,6-dihydroxy-7,12-dimethylbenz[a]anthracene. 7,12-Dimethylbenz[a]anthracene 5,6-oxide + H2O <=> trans-5,6-Dihydro-5,6-dihydroxy-7,12-dimethylbenz[a]anthracene (R09443, EC 3.3.2.9). Catalysed by microsomal epoxide hydrolase: EPHX1.

## Compounds on the reference map, across all species
Nicotine; Naphthalene; 1,4-Naphthoquinone; Naphthalene-1,2-diol; 1,2-Dihydronaphthalene-1,2-diol; Chloroacetic acid; Trichloroethene; Aflatoxin B1; Chloral hydrate; Trichloroethanol; Benzo[a]pyrene; Bromobenzene; 1,2-Dibromoethane; TCE epoxide; Dichloroacetate; Trichloroacetate; Aflatoxin B1exo-8,9-epoxide-GSH; 2-Naphthol; 1-Naphthol; 1,1-Dichloroethylene; 1-Nitronaphthalene; 4-Bromophenol; 9-Hydroxybenzo[a]pyrene; 1,2-Naphthoquinone; 1,2-Dihydroxy-3,4-epoxy-1,2,3,4-tetrahydronaphthalene; 1,4-Dihydroxynaphthalene; (1R,2S)-Naphthalene 1,2-oxide; (1S,2R)-Naphthalene 1,2-oxide; 1-Nitrosonaphthalene; N-Hydroxy-1-aminonaphthalene; 1-Naphthylamine; (1R)-Hydroxy-(2R)-glutathionyl-1,2-dihydronaphthalene; (1S)-Hydroxy-(2S)-glutathionyl-1,2-dihydronaphthalene; (1R)-Glutathionyl-(2R)-hydroxy-1,2-dihydronaphthalene; (1R)-Hydroxy-(2R)-N-acetyl-L-cysteinyl-1,2-dihydronaphthalene; (1R)-N-Acetyl-L-cysteinyl-(2R)-hydroxy-1,2-dihydronaphthalene; (1S)-Hydroxy-(2S)-N-acetyl-L-cysteinyl-1,2-dihydronaphthalene; (1R,2R)-3-[(1,2-Dihydro-2-hydroxy-1-naphthalenyl)thio]-2-oxopropanoic acid; 1-Nitronaphthalene-5,6-oxide; 1-Nitro-5,6-dihydroxy-dihydronaphthalene; 1-Nitronaphthalene-7,8-oxide; 1-Nitro-7-hydroxy-8-glutathionyl-7,8-dihydronaphthalene; 1-Nitro-7-glutathionyl-8-hydroxy-7,8-dihydronaphthalene; 1-Nitro-5-hydroxy-6-glutathionyl-5,6-dihydronaphthalene; 1-Nitro-5-glutathionyl-6-hydroxy-5,6-dihydronaphthalene; Bromobenzene-3,4-oxide; Bromobenzene-2,3-oxide; 2-Bromophenol; Bromobenzene-2,3-dihydrodiol; 4-Bromocatechol; Bromobenzene-3,4-dihydrodiol; 4-Bromophenol-2,3-epoxide; 4-Bromo-3,5-cyclohexadiene-1,2-dione; 3,4-Dihydro-3-hydroxy-4-S-glutathionyl bromobenzene; 2,3-Dihydro-2-S-glutathionyl-3-hydroxy bromobenzene; Benzo[a]pyrene-9,10-oxide; Benzo[a]pyrene-7,8-oxide; Benzo[a]pyrene-4,5-oxide; Benzo[a]pyrene-7,8-dihydrodiol; Benzo[a]pyrene-7,8-dihydrodiol-9,10-oxide; 9-Hydroxybenzo[a]pyrene-4,5-oxide; 4,5-Dihydro-4-hydroxy-5-S-glutathionyl-benzo[a]pyrene; 7,8-Dihydro-7-hydroxy-8-S-glutathionyl-benzo[a]pyrene; 1,1-Dichloroethylene epoxide; 2,2-Dichloroacetaldehyde; Chloroacetyl chloride; 2,2-Dichloro-1,1-ethanediol; S-(2,2-Dichloro-1-hydroxy)ethyl glutathione; 2-S-Glutathionyl acetate; 2-(S-Glutathionyl)acetyl glutathione; S-(2-Chloroacetyl)glutathione; 2-(S-Glutathionyl)acetyl chloride; Chloral; Dichloroacetyl chloride; S-(1,2-Dichlorovinyl)glutathione; Trichloroethanol glucuronide; 2-Bromoacetaldehyde; S-(Formylmethyl)glutathione; Thiodiacetic acid; Thiodiacetic acid sulfoxide; Glutathione episulfonium ion; S-(2-Hydroxyethyl)glutathione; S-(2-Hydroxyethyl)-N-acetyl-L-cysteine; S-[2-(N7-Guanyl)ethyl]-N-acetyl-L-cysteine; 4-(N-Nitrosomethylamino)-1-(3-pyridyl)-1-butanone; Aflatoxin M1; 7,12-Dimethylbenz[a]anthracene; 1a,11b-Dihydro-4,9-dimethylbenz[a]anthra[3,4-b]oxirene; trans-3,4-Dihydro-3,4-dihydroxy-7,12-dimethylbenz[a]anthracene; (1aalpha,2beta,3alpha,11calpha)-1a,2,3,11c-Tetrahydro-6,11-dimethylbenzo[6,7]phenanthro[3,4-b]oxirene-2,3-diol; 7-Hydroxymethyl-12-methylbenz[a]anthracene; 7-Hydroxymethyl-12-methylbenz[a]anthracene sulfate; 4-[(Hydroxymethyl)nitrosoamino]-1-(3-pyridinyl)-1-butanone; 4-(Nitrosoamino)-1-(3-pyridinyl)-1-butanone; 4-Hydroxy-1-(3-pyridinyl)-1-butanone; 4-Hydroxy-4-(methylnitrosoamino)-1-(3-pyridinyl)-1-butanone; 4-Oxo-1-(3-pyridyl)-1-butanone; N-Nitrosomethanamine; 3-Succinoylpyridine; 4-(Methylnitrosamino)-1-(3-pyridyl)-1-butanol; 1-(Methylnitrosoamino)-4-(3-pyridinyl)-1,4-butanediol; 5-(3-Pyridyl)-2-hydroxytetrahydrofuran; gamma-Hydroxy-3-pyridinebutanoate; alpha-[3-[(Hydroxymethyl)nitrosoamino]propyl]-3-pyridinemethanol; alpha-[3-(Nitrosoamino)propyl]-3-pyridinemethanol; 1-(3-Pyridinyl)-1,4-butanediol; Aflatoxin Q1; Aflatoxin B1-exo-8,9-epoxide; Aflatoxin B1 diol; Aflatoxin B1 dialdehyde; 6-[2,3-Dihydroxy-1-(hydroxymethyl)propyl]-1,2-dihydro-7-hydroxy-9-methoxy-cyclopenta[c][1]benzopyran-3,4-dione; 1,2,3,4-Tetrahydro-alpha,7-dihydroxy-beta-(hydroxymethyl)-9-methoxy-3,4-dioxocyclopenta[c][1]benzopyran-6-propanal; alpha-(1,2-Dihydroxyethyl)-1,2,3,4-tetrahydro-7-hydroxy-9-methoxy-3,4-dioxocyclopenta[c][1]benzopyran-6-acetaldehyde; Aflatoxin-M1-8,9-epoxide; Aflatoxin B1-endo-8,9-epoxide; 4-(Methylnitrosamino)-1-(1-oxido-3-pyridinyl)-1-butanone; 4-(Methylnitrosamino)-1-(3-pyridyl-N-oxide)-1-butanol; 7,12-Dimethylbenz[a]anthracene 5,6-oxide; 4-(Methylnitrosamino)-1-(3-pyridyl)-1-butanol glucuronide; NNAL-N-glucuronide; trans-5,6-Dihydro-5,6-dihydroxy-7,12-dimethylbenz[a]anthracene
